N(7)-methylguanine-tRNA biosynthesis in Flavobacterium flevense

Class: tRNA modification. Proteins placed by automatic annotation (unreviewed entries).

Member: tRNA (guanine(46)-N(7))-methyltransferase (EC 2.1.1.33). Genes: trmB (FFL01_29670, A0A4Y4AZ22)
  guanosine(46) in tRNA + S-adenosyl-L-methionine = N(7)-methylguanosine(46) in tRNA + S-adenosyl-L-homocysteine [RHEA:42708]
